# Arginine biosynthesis - Achromobacter veterisilvae
KEGG pathway avh00220
Organism: Achromobacter veterisilvae (Prokaryotes > Bacteria > Betaproteobacteria > Achromobacter)
Genes are placed on KEGG's reference pathway by orthology. The organism may not use every step.
Only part of this genome's gene assignments is listed here.
Class: Metabolism > Amino acid metabolism

## Ornithine biosynthesis, glutamate => ornithine (module M00028, complete in this genome)
1) L-Glutamate => N-Acetyl-L-glutamate. Acetyl-CoA + L-Glutamate <=> CoA + N-Acetyl-L-glutamate (R00259, EC 2.3.1.1). Catalysed by amino-acid N-acetyltransferase: argA (WHX56_14585).
2) N-Acetyl-L-glutamate => N-Acetyl-L-glutamate 5-phosphate. ATP + N-Acetyl-L-glutamate <=> ADP + N-Acetyl-L-glutamate 5-phosphate (R02649, EC 2.7.2.8). Catalysed by acetylglutamate kinase: argB (WHX56_03060).
3) N-Acetyl-L-glutamate 5-phosphate => N-Acetyl-L-glutamate 5-semialdehyde. N-Acetyl-L-glutamate 5-semialdehyde + Orthophosphate + NADP+ <=> N-Acetyl-L-glutamate 5-phosphate + NADPH + H+ (R03443, EC 1.2.1.38). Catalysed by N-acetyl-gamma-glutamyl-phosphate reductase: argC (WHX56_08190), argC (WHX56_19025).
4) N-Acetyl-L-glutamate 5-semialdehyde => N-Acetylornithine. Reaction R02283.
5) N-Acetylornithine => L-Ornithine. N-Acetylornithine + H2O <=> Acetate + L-Ornithine (R00669, EC 3.5.1.16). Catalysed by acetylornithine deacetylase: argE (WHX56_11935), argE (WHX56_21870).

## Urea cycle (module M00029, partly present)
1) Ammonia => Carbamoyl phosphate. Reaction R00149.
2) Carbamoyl phosphate + L-Ornithine => L-Citrulline. Carbamoyl phosphate + L-Ornithine <=> Orthophosphate + L-Citrulline (R01398, EC 2.1.3.3). Catalysed by ornithine carbamoyltransferase: argF (WHX56_14465).
3) L-Citrulline + L-Aspartate => N-(L-Arginino)succinate. ATP + L-Citrulline + L-Aspartate <=> AMP + Diphosphate + N-(L-Arginino)succinate (R01954, EC 6.3.4.5). Catalysed by argininosuccinate synthase: argG (WHX56_14410).
4) N-(L-Arginino)succinate => L-Arginine + Fumarate. Reaction R01086.
5) L-Arginine => L-Ornithine + Urea. L-Arginine + H2O <=> L-Ornithine + Urea (R00551, EC 3.5.3.1). Catalysed by arginase: rocF (WHX56_20075).

## Further reactions
  N-Acetyl-L-citrulline => L-Citrulline. N-Acetyl-L-citrulline + H2O <=> Acetate + L-Citrulline (R09107, EC 3.5.1.16). Catalysed by acetylornithine deacetylase: argE.
  L-Glutamine => Carbamoyl phosphate. 2 ATP + L-Glutamine + HCO3- + H2O <=> 2 ADP + Orthophosphate + L-Glutamate + Carbamoyl phosphate (R00575, EC 6.3.5.5). Catalysed by carbamoyl-phosphate synthase large subunit: WHX56_03870, carB (WHX56_27585); carbamoyl-phosphate synthase small subunit: carA (WHX56_27590).
  L-Glutamate <=> Ammonia. L-Glutamate + NADP+ + H2O <=> 2-Oxoglutarate + Ammonia + NADPH + H+ (R00248, EC 1.4.1.4). Catalysed by glutamate dehydrogenase (NADP+): gdhA (WHX56_03155).
  L-Glutamine => Ammonia. L-Glutamine + H2O <=> L-Glutamate + Ammonia (R00256, EC 6.3.5.5). Catalysed by carbamoyl-phosphate synthase large subunit: WHX56_03870, carB; carbamoyl-phosphate synthase small subunit: carA.
  Urea-1-carboxylate => CO2. Urea-1-carboxylate + H2O <=> 2 CO2 + 2 Ammonia (R00005, EC 3.5.1.54). Catalysed by allophanate hydrolase: atzF (WHX56_28580).

## Modules complete in this genome
  Ornithine biosynthesis, glutamate => ornithine (M00028)
